Cell wall organisation > lignin > monolignol biosynthesis > Cyt-P450 hydroxylase scaffold protein (MSBP)
Marchantia polymorpha, MapMan bin assignment (MapMan store resource 538)

Identifier: 21.6.1.9
Parent bin: Cell wall organisation > lignin > monolignol biosynthesis

Genes assigned to this bin (3):
- mapoly0033s0005
- mapoly0115s0059
- mapoly0146s0039
